One carbon pool by folate - Shewanella avicenniae
KEGG pathway savi00670
Organism: Shewanella avicenniae (Prokaryotes > Bacteria > other Gammaproteobacteria > Shewanella)
Genes are placed on KEGG's reference pathway by orthology. The organism may not use every step.
Only part of this genome's gene assignments is listed here.
Class: Metabolism > Metabolism of cofactors and vitamins

## C1-unit interconversion, prokaryotes (module M00140, complete in this genome)
1. Tetrahydrofolate <=> 5,10-Methylenetetrahydrofolate. 5,10-Methylenetetrahydrofolate + Glycine + H2O <=> Tetrahydrofolate + L-Serine (R00945, EC 2.1.2.1). Catalysed by glycine hydroxymethyltransferase: JYB87_13820.
2. 5,10-Methylenetetrahydrofolate <=> 5,10-Methenyltetrahydrofolate. 5,10-Methylenetetrahydrofolate + NADP+ <=> 5,10-Methenyltetrahydrofolate + NADPH (R01220, EC 1.5.1.5). Catalysed by methylenetetrahydrofolate dehydrogenase (NADP+) / methenyltetrahydrofolate cyclohydrolase: folD (JYB87_06630).
3. 5,10-Methenyltetrahydrofolate <=> 10-Formyltetrahydrofolate. 5,10-Methenyltetrahydrofolate + H2O <=> 10-Formyltetrahydrofolate + H+ (R01655, EC 3.5.4.9). Catalysed by methylenetetrahydrofolate dehydrogenase (NADP+) / methenyltetrahydrofolate cyclohydrolase: folD.
4. 10-Formyltetrahydrofolate <=> Tetrahydrofolate. Tetrahydrofolate + Formate + ATP <=> ADP + Orthophosphate + 10-Formyltetrahydrofolate (R00943, EC 6.3.4.3). Catalysed by formate--tetrahydrofolate ligase: JYB87_16610.

## Methionine degradation (module M00035, partly present)
1. L-Methionine => S-Adenosyl-L-methionine. Orthophosphate + Diphosphate + S-Adenosyl-L-methionine <=> ATP + L-Methionine + H2O (R00177, EC 2.5.1.6). Catalysed by S-adenosylmethionine synthetase: JYB87_15400.
2. S-Adenosyl-L-methionine => S-Adenosyl-L-homocysteine. Reaction R04858.
3. S-Adenosyl-L-homocysteine => L-Homocysteine. S-Adenosyl-L-homocysteine + H2O <=> Adenosine + L-Homocysteine (R00192, EC 3.13.2.1). Catalysed by adenosylhomocysteinase: JYB87_16755.
4. L-Serine + L-Homocysteine => L-Cystathionine. Reaction R01290.

## Further reactions
  5-Methyltetrahydrofolate <=> Tetrahydrofolate. 5-Methyltetrahydrofolate + L-Homocysteine <=> Tetrahydrofolate + L-Methionine (R00946, EC 2.1.1.13). Catalysed by 5-methyltetrahydrofolate--homocysteine methyltransferase: metH (JYB87_03880).
  Tetrahydrofolate <=> 5,10-Methylenetetrahydrofolate. [Protein]-S8-aminomethyldihydrolipoyllysine + Tetrahydrofolate <=> Dihydrolipoylprotein + 5,10-Methylenetetrahydrofolate + Ammonia (R04125, EC 2.1.2.10). Catalysed by glycine cleavage system T protein (aminomethyltransferase): gcvT (JYB87_04165).
  5,10-Methylenetetrahydrofolate <=> Dihydrofolate. dUMP + 5,10-Methylenetetrahydrofolate <=> Dihydrofolate + dTMP (R02101, EC 2.1.1.45). Catalysed by thymidylate synthase: thyA (JYB87_05540).
  Dihydrofolate <=> Tetrahydrofolate. Tetrahydrofolate + NAD+ <=> Dihydrofolate + NADH + H+ (R00936, EC 1.5.1.3). Catalysed by dihydrofolate reductase: folA (JYB87_14230); dihydromonapterin reductase / dihydrofolate reductase: folM (JYB87_03865).
  Dihydrofolate <=> Tetrahydrofolate. Tetrahydrofolate + NADP+ <=> Dihydrofolate + NADPH + H+ (R00939, EC 1.5.1.3). Catalysed by dihydrofolate reductase: folA; dihydromonapterin reductase / dihydrofolate reductase: folM.
  5,10-Methylenetetrahydrofolate => 5-Methyltetrahydrofolate. 5-Methyltetrahydrofolate + NAD+ <=> 5,10-Methylenetetrahydrofolate + NADH + H+ (R07168, EC 1.5.1.54). Catalysed by methylenetetrahydrofolate reductase (NADH): metF (JYB87_15690).
  5,10-Methenyltetrahydrofolate => Folinic acid. Folinic acid <=> 5,10-Methenyltetrahydrofolate + H2O (R02300, EC 2.1.2.10). Catalysed by glycine cleavage system T protein (aminomethyltransferase): gcvT.
  5,10-Methenyltetrahydrofolate => Tetrahydrofolate. 5'-Phosphoribosylglycinamide + 5,10-Methenyltetrahydrofolate + H2O <=> 5'-Phosphoribosyl-N-formylglycinamide + Tetrahydrofolate (R04326, EC 2.1.2.2). Catalysed by phosphoribosylglycinamide formyltransferase 1: purN (JYB87_10480).
  10-Formyltetrahydrofolate => Tetrahydrofolate. 10-Formyltetrahydrofolate + H2O <=> Formate + Tetrahydrofolate (R00944, EC 3.5.1.10). Catalysed by formyltetrahydrofolate deformylase: purU (JYB87_12255).
  10-Formyltetrahydrofolate <=> Tetrahydrofolate. 10-Formyltetrahydrofolate + 5'-Phosphoribosylglycinamide <=> Tetrahydrofolate + 5'-Phosphoribosyl-N-formylglycinamide (R04325, EC 2.1.2.2). Catalysed by phosphoribosylglycinamide formyltransferase 1: purN.
  10-Formyltetrahydrofolate <=> Tetrahydrofolate. 10-Formyltetrahydrofolate + 1-(5'-Phosphoribosyl)-5-amino-4-imidazolecarboxamide <=> Tetrahydrofolate + 1-(5'-Phosphoribosyl)-5-formamido-4-imidazolecarboxamide (R04560, EC 2.1.2.3). Catalysed by phosphoribosylaminoimidazolecarboxamide formyltransferase / IMP cyclohydrolase: purH (JYB87_01885).
  Folate => Tetrahydrofolate. Tetrahydrofolate + 2 NAD+ <=> Folate + 2 NADH + 2 H+ (R00937, EC 1.5.1.3). Catalysed by dihydrofolate reductase: folA.
  Folate => Tetrahydrofolate. Tetrahydrofolate + 2 NADP+ <=> Folate + 2 NADPH + 2 H+ (R00940, EC 1.5.1.3). Catalysed by dihydrofolate reductase: folA.
  Folate <=> Dihydrofolate. Dihydrofolate + NAD+ <=> Folate + NADH + H+ (R02235, EC 1.5.1.3). Catalysed by dihydrofolate reductase: folA.
  Folate <=> Dihydrofolate. Dihydrofolate + NADP+ <=> Folate + NADPH + H+ (R02236, EC 1.5.1.3). Catalysed by dihydrofolate reductase: folA.

## Other genes on the map
  gcvP (JYB87_04175): aminomethyl-transferring glycine dehydrogenase [K00281; EC 1.4.4.2]
  lpdA (JYB87_01835): dihydrolipoyl dehydrogenase [K00382; EC 1.8.1.4]
  gcvH (JYB87_04170): glycine cleavage system protein GcvH [K02437]

## Modules complete in this genome
  Tetrahydrofolate biosynthesis, GTP => THF (M00126)
  C1-unit interconversion, prokaryotes (M00140)
  Glycine cleavage system (M00621)
